Thiamine diphosphate biosynthesis in Dokdonia pacifica

Class: Cofactor biosynthesis. Proteins placed by automatic annotation (unreviewed entries).

Sub-pathway: thiamine diphosphate from thiamine phosphate
Step 1 of 1: thiamine-phosphate kinase (EC 2.7.4.16). Genes: thiL (SAMN06265376_101559, A0A238W155)
  thiamine phosphate + ATP = thiamine diphosphate + ADP [RHEA:15913]
